Pathway: Glycolysis / Gluconeogenesis - Meiothermus taiwanensis
KEGG pathway mtai00010
Organism: Meiothermus taiwanensis (Prokaryotes > Bacteria > Deinococcota > Meiothermus)
Genes are placed on KEGG's reference pathway by orthology. The organism may not use every step.
Class: Metabolism > Carbohydrate metabolism

Glycolysis (Embden-Meyerhof pathway), glucose => pyruvate (module M00001, complete in this genome)
(1) alpha-D-Glucose => alpha-D-Glucose 6-phosphate. ATP + alpha-D-Glucose <=> ADP + alpha-D-Glucose 6-phosphate (R01786, EC 2.7.1.2). Catalysed by glucokinase: Mtai_v1c04290.
(2) alpha-D-Glucose 6-phosphate <=> D-Fructose 6-phosphate (R13199, EC 5.3.1.9). Catalysed by glucose-6-phosphate isomerase: Mtai_v1c02970.
(3) D-Fructose 6-phosphate => D-Fructose 1,6-bisphosphate. ATP + D-Fructose 6-phosphate <=> ADP + D-Fructose 1,6-bisphosphate (R00756, EC 2.7.1.11). Catalysed by 6-phosphofructokinase 1: Mtai_v1c03330, Mtai_v1c29410.
(4) D-Fructose 1,6-bisphosphate <=> Glycerone phosphate + D-Glyceraldehyde 3-phosphate (R01068, EC 4.1.2.13). Catalysed by fructose-bisphosphate aldolase, class II: Mtai_v1c02200; fructose-bisphosphate aldolase, class I: Mtai_v1c29350.
(5) Glycerone phosphate <=> D-Glyceraldehyde 3-phosphate. D-Glyceraldehyde 3-phosphate <=> Glycerone phosphate (R01015, EC 5.3.1.1). Catalysed by triosephosphate isomerase (TIM): Mtai_v1c14490.
(6) D-Glyceraldehyde 3-phosphate <=> 3-Phospho-D-glyceroyl phosphate. D-Glyceraldehyde 3-phosphate + Orthophosphate + NAD+ <=> 3-Phospho-D-glyceroyl phosphate + NADH + H+ (R01061, EC 1.2.1.12, 1.2.1.59). Catalysed by glyceraldehyde 3-phosphate dehydrogenase (phosphorylating): Mtai_v1c06960; glyceraldehyde-3-phosphate dehydrogenase (NAD(P)+) (phosphorylating): Mtai_v1c29420. Alternatively: D-Glyceraldehyde 3-phosphate + Orthophosphate + NADP+ <=> 3-Phospho-D-glyceroyl phosphate + NADPH + H+ (R01063, EC 1.2.1.59). Catalysed by glyceraldehyde-3-phosphate dehydrogenase (NAD(P)+) (phosphorylating): Mtai_v1c29420.
(7) 3-Phospho-D-glyceroyl phosphate <=> 3-Phospho-D-glycerate. ATP + 3-Phospho-D-glycerate <=> ADP + 3-Phospho-D-glyceroyl phosphate (R01512, EC 2.7.2.3). Catalysed by phosphoglycerate kinase: Mtai_v1c06950.
(8) 3-Phospho-D-glycerate <=> 2-Phospho-D-glycerate. 2-Phospho-D-glycerate <=> 3-Phospho-D-glycerate (R01518, EC 5.4.2.11, 5.4.2.12). Catalysed by 2,3-bisphosphoglycerate-dependent phosphoglycerate mutase: Mtai_v1c01950; 2,3-bisphosphoglycerate-independent phosphoglycerate mutase: Mtai_v1c18130; 2,3-bisphosphoglycerate-dependent phosphoglycerate mutase: Mtai_v1c26100, Mtai_v1c00480; 2,3-bisphosphoglycerate-independent phosphoglycerate mutase: Mtai_v1c03850.
(9) 2-Phospho-D-glycerate <=> Phosphoenolpyruvate. 2-Phospho-D-glycerate <=> Phosphoenolpyruvate + H2O (R00658, EC 4.2.1.11). Catalysed by enolase 1/2/3: eno (Mtai_v1c00030).
(10) Phosphoenolpyruvate => Pyruvate. ATP + Pyruvate <=> ADP + Phosphoenolpyruvate (R00200, EC 2.7.1.40). Catalysed by pyruvate kinase: pyk (Mtai_v1c00040).

Gluconeogenesis, oxaloacetate => fructose-6P (module M00003, complete in this genome)
(1) Oxaloacetate => Phosphoenolpyruvate. GTP + Oxaloacetate <=> GDP + Phosphoenolpyruvate + CO2 (R00431, EC 4.1.1.32). Catalysed by phosphoenolpyruvate carboxykinase (GTP): Mtai_v1c02990. Alternatively: ITP + Oxaloacetate <=> IDP + Phosphoenolpyruvate + CO2 (R00726, EC 4.1.1.32). Catalysed by phosphoenolpyruvate carboxykinase (GTP): Mtai_v1c02990.
(2) Phosphoenolpyruvate <=> 2-Phospho-D-glycerate. Reaction R00658 (eno), as in step 9 of module M00001.
(3) 2-Phospho-D-glycerate <=> 3-Phospho-D-glycerate. Reaction R01518 (Mtai_v1c01950, Mtai_v1c18130, Mtai_v1c26100, Mtai_v1c00480, Mtai_v1c03850), as in step 8 of module M00001.
(4) 3-Phospho-D-glycerate <=> 3-Phospho-D-glyceroyl phosphate. Reaction R01512 (Mtai_v1c06950), as in step 7 of module M00001.
(5) 3-Phospho-D-glyceroyl phosphate <=> D-Glyceraldehyde 3-phosphate. Reaction R01061 (Mtai_v1c06960, Mtai_v1c29420), as in step 6 of module M00001. Alternatively: Reaction R01063 (Mtai_v1c29420), as in step 6 of module M00001.
(6) D-Glyceraldehyde 3-phosphate <=> Glycerone phosphate. Reaction R01015 (Mtai_v1c14490), as in step 5 of module M00001.
(7) Glycerone phosphate + D-Glyceraldehyde 3-phosphate <=> D-Fructose 1,6-bisphosphate. Reaction R01068 (Mtai_v1c02200, Mtai_v1c29350), as in step 4 of module M00001.
(8) D-Fructose 1,6-bisphosphate => D-Fructose 6-phosphate. D-Fructose 1,6-bisphosphate + H2O <=> D-Fructose 6-phosphate + Orthophosphate (R00762, EC 3.1.3.11). Catalysed by fructose-1,6-bisphosphatase II: Mtai_v1c13220.

Pyruvate oxidation, pyruvate => acetyl-CoA (module M00307, complete in this genome)
(1) Pyruvate + Thiamin diphosphate => 2-(alpha-Hydroxyethyl)thiamine diphosphate. Pyruvate + Thiamin diphosphate <=> 2-(alpha-Hydroxyethyl)thiamine diphosphate + CO2 (R00014, EC 1.2.4.1). Catalysed by pyruvate dehydrogenase E1 component subunit alpha: Mtai_v1c14520; pyruvate dehydrogenase E1 component subunit beta: Mtai_v1c14530; pyruvate dehydrogenase E1 component: aceE (Mtai_v1c04000).
(2) 2-(alpha-Hydroxyethyl)thiamine diphosphate + Enzyme N6-(lipoyl)lysine <=> [Dihydrolipoyllysine-residue acetyltransferase] S-acetyldihydrolipoyllysine + Thiamin diphosphate (R03270, EC 1.2.4.1). Catalysed by pyruvate dehydrogenase E1 component subunit alpha: Mtai_v1c14520; pyruvate dehydrogenase E1 component subunit beta: Mtai_v1c14530; pyruvate dehydrogenase E1 component: aceE.
(3) [Dihydrolipoyllysine-residue acetyltransferase] S-acetyldihydrolipoyllysine <=> Acetyl-CoA + Enzyme N6-(dihydrolipoyl)lysine. Acetyl-CoA + Enzyme N6-(dihydrolipoyl)lysine <=> CoA + [Dihydrolipoyllysine-residue acetyltransferase] S-acetyldihydrolipoyllysine (R02569, EC 2.3.1.12). Catalysed by pyruvate dehydrogenase E2 component (dihydrolipoyllysine-residue acetyltransferase): aceF (Mtai_v1c04010).
* Alternative to steps 1-3: Pyruvate => Acetyl-CoA. Pyruvate + CoA + NAD+ <=> Acetyl-CoA + CO2 + NADH + H+ (R00209, EC 1.2.1.104). Catalysed by pyruvate dehydrogenase E1 component subunit alpha: Mtai_v1c14520; pyruvate dehydrogenase E1 component subunit beta: Mtai_v1c14530; pyruvate dehydrogenase E1 component: aceE; dihydrolipoyl dehydrogenase: Mtai_v1c14270, pdhD (Mtai_v1c07450); pyruvate dehydrogenase E2 component (dihydrolipoyllysine-residue acetyltransferase): aceF. Alternatively: 2 Reduced ferredoxin + Acetyl-CoA + CO2 + 2 H+ <=> 2 Oxidized ferredoxin + Pyruvate + CoA (R01196, EC 1.2.7.11). Catalysed by 2-oxoglutarate/2-oxoacid ferredoxin oxidoreductase subunit alpha: Mtai_v1c17930; 2-oxoglutarate/2-oxoacid ferredoxin oxidoreductase subunit beta: Mtai_v1c17940.
(4) Enzyme N6-(dihydrolipoyl)lysine <=> Enzyme N6-(lipoyl)lysine. Enzyme N6-(dihydrolipoyl)lysine + NAD+ <=> Enzyme N6-(lipoyl)lysine + NADH + H+ (R07618, EC 1.8.1.4). Catalysed by dihydrolipoyl dehydrogenase: Mtai_v1c14270, pdhD.

Further reactions
* alpha-D-Glucose <=> beta-D-Glucose (R01602, EC 5.1.3.3). Catalysed by aldose 1-epimerase: Mtai_v1c13740.
* beta-D-Glucose => beta-D-Glucose 6-phosphate. ATP + beta-D-Glucose <=> ADP + beta-D-Glucose 6-phosphate (R01600, EC 2.7.1.2). Catalysed by glucokinase: Mtai_v1c04290.
* alpha-D-Glucose 6-phosphate <=> beta-D-Glucose 6-phosphate (R02739, EC 5.3.1.9). Catalysed by glucose-6-phosphate isomerase: Mtai_v1c02970.
* alpha-D-Glucose 6-phosphate <=> beta-D-Fructose 6-phosphate (R02740, EC 5.3.1.9). Catalysed by glucose-6-phosphate isomerase: Mtai_v1c02970.
* Pyruvate <=> Phosphoenolpyruvate. ATP + Pyruvate + H2O <=> AMP + Phosphoenolpyruvate + Orthophosphate (R00199, EC 2.7.9.2). Catalysed by pyruvate, water dikinase: Mtai_v1c05610.
* Acetate => Acetyl-CoA. ATP + Acetate + CoA <=> AMP + Diphosphate + Acetyl-CoA (R00235, EC 6.2.1.1). Catalysed by acetyl-CoA synthetase: Mtai_v1c16730, Mtai_v1c16740, Mtai_v1c16770, Mtai_v1c21530.
* Acetaldehyde <=> Acetate. Acetaldehyde + NAD+ + H2O <=> Acetate + NADH + H+ (R00710, EC 1.2.1.3). Catalysed by aldehyde dehydrogenase (NAD+): Mtai_v1c21630.
* D-Glucose 1-phosphate <=> alpha-D-Glucose 6-phosphate (R00959, EC 5.4.2.2). Catalysed by phosphoglucomutase: Mtai_v1c09340.

Modules complete in this genome
* Glycolysis, core module involving three-carbon compounds (M00002)
* Gluconeogenesis, oxaloacetate => fructose-6P (M00003)
* Glycolysis (Embden-Meyerhof pathway), glucose => pyruvate (M00001)
* Pyruvate oxidation, pyruvate => acetyl-CoA (M00307)
